Phenylpropanoid biosynthesis

Organism: Corymbia citriodora
Source: Plant Reactome R-CCI-1119316; GO: phenylpropanoid biosynthetic process (GO:0009699)

Inferred computationally, by protein orthology, from the curated rice pathway; names of forms and residue numbers follow that pathway's proteins.

Part of: Secondary metabolism

Steps, following the curated links (steps without a link are placed after those that make their inputs):

1. 4-coumaroyl-CoA+shikimate+coumaroyl-CoA->4-coumaroylshikimate+coenzyme A
Inputs: 4-coumaroyl-CoA + SKM + coumaroyl-CoA
Outputs: 4-coumaroylshikimate + CoA-SH
Takes place in: cytosol
Catalysed by: Homologues of hydroxycinnamoyl-CoA:shikimate/quinate hydroxycinnamoyltransferase (LOC_OS02G39850.1), acyltransferase activity, transferring groups other than amino-acyl groups (EC 2.3.1)
Where:
  SKM = shikimic acid
  4-coumaroylshikimate = 4-coumaroylshikimic acid
  CoA-SH = coenzyme A(4-)
  Homologues of hydroxycinnamoyl-CoA:shikimate/quinate hydroxycinnamoyltransferase (LOC_OS02G39850.1) = any of gene-BT93_F2178, gene-BT93_G1955
Leads to: step 2

2. 4-coumaroylshikimate+NADPH+O2->caffeoylshikimate+NADP++H2O
Inputs: 4-coumaroylshikimate + NADPH + H+ + O2
Outputs: caffeoylshikimate + NADP+ + H2O
Takes place in: cytosol
Catalysed by: Homologues of 5-O-(4-coumaroyl)-D-quinate 3'-monooxygenase (LOC_OS05G41440.1), monooxygenase activity
Where:
  Homologues of 5-O-(4-coumaroyl)-D-quinate 3'-monooxygenase (LOC_OS05G41440.1) = any of gene-BT93_A1889, gene-BT93_A1888, gene-BT93_E0912
Leads to: step 3

3. caffeoylshikimate+coenzyme A->caffeoyl-CoA+shikimate
Inputs: caffeoylshikimate + CoA-SH
Outputs: caffeoyl-CoA + SKM
Takes place in: cytosol
Catalysed by: Homologues of hydroxycinnamoyl-CoA:shikimate/quinate hydroxycinnamoyltransferase (LOC_OS02G39850.1), acyltransferase activity, transferring groups other than amino-acyl groups (EC 2.3.1)

4. 4-coumaroyl-CoA+quinate+coumaroyl-CoA->4-coumaroylquinate+coenzyme A
Inputs: 4-coumaroyl-CoA + quinate + coumaroyl-CoA
Outputs: 4-coumaroylquinate + CoA-SH
Takes place in: cytosol
Catalysed by: Homologues of hydroxycinnamoyl-CoA:shikimate/quinate hydroxycinnamoyltransferase (LOC_OS02G39850.1), acyltransferase activity, transferring groups other than amino-acyl groups (EC 2.3.1)
Where:
  quinate = (-)-quinic acid
Leads to: step 5

5. 4-coumaroylquinate+NADPH+O2->caffeoylquinate+NADP++H2O
Inputs: 4-coumaroylquinate + NADPH + H+ + O2
Outputs: caffeoylquinate + NADP+ + H2O
Takes place in: cytosol
Catalysed by: Homologues of 5-O-(4-coumaroyl)-D-quinate 3'-monooxygenase (LOC_OS05G41440.1), monooxygenase activity
Leads to: step 6

6. caffeoylquinate+coenzyme A->caffeoyl-CoA+quinate
Inputs: caffeoylquinate + CoA-SH
Outputs: caffeoyl-CoA + quinate
Takes place in: cytosol
Catalysed by: Homologues of hydroxycinnamoyl-CoA:shikimate/quinate hydroxycinnamoyltransferase (LOC_OS02G39850.1), acyltransferase activity, transferring groups other than amino-acyl groups (EC 2.3.1)

7. 4-coumaroyl-CoA+coumaroyl-CoA+NADPH->coumaraldehyde+NADP++coenzyme A
Inputs: 4-coumaroyl-CoA + coumaroyl-CoA + NADPH + H+
Outputs: coumaraldehyde + NADP+ + CoA-SH
Takes place in: cytosol
Catalysed by: gene-BT93_G1945, cinnamoyl-CoA reductase (NADP+) activity (EC 1.2.1.44)
Leads to: step 8

8. coumaraldehyde+NADPH->coumaryl-alcohol+NADP+
Inputs: coumaraldehyde + NADPH + H+
Outputs: coumaryl-alcohol + NADP+
Takes place in: cytosol

9. feruloyl-CoA+NADPH->coniferyl aldehyde+NADP++coenzyme A
Inputs: feruloyl-CoA + NADPH
Outputs: coniferyl aldehyde + NADP+ + CoA-SH
Takes place in: cytosol
Catalysed by: gene-BT93_G1945, cinnamoyl-CoA reductase (NADP+) activity (EC 1.2.1.44)
Where:
  feruloyl-CoA = trans-feruloyl-CoA
Leads to: step 10, step 11

10. coniferyl aldehyde+NADPH+O2->5-hydroxy-coniferaldehyde+NADP++H2O
Inputs: NADPH + O2 + H+ + coniferyl aldehyde
Outputs: 5-hydroxy-coniferaldehyde + NADP+ + H2O
Takes place in: cytosol
Catalysed by: Homologues of cytochrome P450 (LOC_OS10G36848.1), monooxygenase activity
Where:
  Homologues of cytochrome P450 (LOC_OS10G36848.1) = any of gene-BT93_J1632, gene-BT93_I0681

11. coniferyl aldehyde+NADPH->coniferyl alcohol+NADP+
Inputs: coniferyl aldehyde + NADPH + H+
Outputs: coniferyl alcohol + NADP+
Takes place in: cytosol
Catalysed by: Homologues of cinnamyl alcohol dehydrogenase (LOC_OS02G09490.1), cinnamyl-alcohol dehydrogenase activity (EC 1.1.1.195)
Where:
  coniferyl alcohol = coniferol
  Homologues of cinnamyl alcohol dehydrogenase (LOC_OS02G09490.1) = any of gene-BT93_G0014, gene-BT93_G0932

12. sinapaldehyde+NADPH->sinapyl-alcohol+NADP+
Inputs: sinapaldehyde + NADPH + H+
Outputs: sinapyl-alcohol + NADP+
Takes place in: cytosol
Catalysed by: Homologues of cinnamyl alcohol dehydrogenase (LOC_OS02G09490.1), cinnamyl-alcohol dehydrogenase activity (EC 1.1.1.195)
Where:
  sinapaldehyde = (E)-sinapaldehyde

Genes (10): gene-BT93_A1888, gene-BT93_A1889, gene-BT93_E0912, gene-BT93_F2178, gene-BT93_G0014, gene-BT93_G0932, gene-BT93_G1945, gene-BT93_G1955, gene-BT93_I0681, gene-BT93_J1632